A KEGG organism pathway
Organism: Corynebacterium terpenotabidum (Prokaryotes > Bacteria > Actinomycetota > Corynebacterium)
Derived from the reference map by orthology, which does not show that the pathway is active here.

[Reaction sequence 1]
Step 1: Acetyl-CoA <=> Acetyl phosphate. Acetyl-CoA + Orthophosphate <=> CoA + Acetyl phosphate (R00230, EC 2.3.1.8). Catalysed by phosphate acetyltransferase: eutD (A606_01750).
Step 2: Acetyl phosphate <=> Acetate. ATP + Acetate <=> ADP + Acetyl phosphate (R00315, EC 2.7.2.1). Catalysed by acetate kinase: A606_01755.

[Further reactions]
- L-Cysteate => Taurine. L-Cysteate <=> Taurine + CO2 (R01682, EC 4.1.1.15). Catalysed by glutamate decarboxylase: A606_11225.
- 2-Oxoglutarate + Taurine => L-Glutamate + Sulfoacetaldehyde. Taurine + 2-Oxoglutarate <=> Sulfoacetaldehyde + L-Glutamate (R01684, EC 2.6.1.55). Catalysed by taurine---2-oxoglutarate transaminase: A606_06750.
- 3-Sulfino-L-alanine => Hypotaurine. 3-Sulfino-L-alanine <=> Hypotaurine + CO2 (R02466, EC 4.1.1.15). Catalysed by glutamate decarboxylase: A606_11225.

This pathway is Taurine and hypotaurine metabolism - Corynebacterium terpenotabidum.
KEGG pathway cter00430
Class: Metabolism > Metabolism of other amino acids

[Modules complete in this genome]
- Phosphate acetyltransferase-acetate kinase pathway, acetyl-CoA => acetate (M00579)
